# Redox homeostasis > ascorbate-based redox regulation > ascorbate metabolism > L-galactose biosynthesis pathway > GDP-D-mannose-epimerase (GME)

Organism: Coffea canephora
Source: MapMan bin assignment (PLAZA 5.0)

Genes assigned to this bin (2):
- Cc03_g04510
- Cc02_g30610

Identifier: 10.5.6.1.4
Parent bin: Redox homeostasis > ascorbate-based redox regulation > ascorbate metabolism > L-galactose biosynthesis pathway
